1-deoxy-D-xylulose 5-phosphate biosynthesis in Microbispora rosea

Class: Metabolic intermediate biosynthesis. Proteins placed by automatic annotation (unreviewed entries).

Sub-pathway: 1-deoxy-D-xylulose 5-phosphate from D-glyceraldehyde 3-phosphate and pyruvate
Step 1 of 1: 1-deoxy-D-xylulose-5-phosphate synthase (EC 2.2.1.7). Genes: dxs (SAMN05421833_107137, A0A1N6ZGY8)
  D-glyceraldehyde 3-phosphate + pyruvate + H(+) = 1-deoxy-D-xylulose 5-phosphate + CO2 [RHEA:12605]
